Lanosterol biosynthesis in Prunus persica

Class: Terpene metabolism. Proteins placed by automatic annotation (unreviewed entries).

Sub-pathway: lanosterol from farnesyl diphosphate
Step 1 of 3: squalene synthase (EC 2.5.1.21). Genes: PRUPE_8G087000 (M5VJU8)
  2 (2E,6E)-farnesyl diphosphate + NADPH + H(+) = squalene + 2 diphosphate + NADP(+) [RHEA:32295]
  2 (2E,6E)-farnesyl diphosphate + NADH + H(+) = squalene + 2 diphosphate + NAD(+) [RHEA:32299]
Step 2 of 3: squalene monooxygenase (EC 1.14.14.17). Genes: PRUPE_8G156800 (M5VIX3), PRUPE_8G156600 (M5VNU3), PRUPE_1G418100 (M5XPS8), PRUPE_8G156700 (A0A251MYG4), PRUPE_6G216100 (A0A251NTW9)
  squalene + reduced [NADPH--hemoprotein reductase] + O2 = (S)-2,3-epoxysqualene + oxidized [NADPH--hemoprotein reductase] + H2O + H(+) [RHEA:25282]
